Target: Btbd7
Organism: Rattus norvegicus (translated from human by orthology)
Evidence: text mining, prediction, high-throughput screens or automatic expansion of pathway diagrams; not curated as such by hand
Identifier: A0A0G2K9E3

Text-mined or predicted regulation:
- Transcription factors without a cited paper, each regulates transcription of Btbd7: E2f2 [RegNetwork, TRED, DoRothEA confidence D]; E2f4, Foxa1, Gata2, Gata3, Spi1 [PAZAR, DoRothEA confidence D]